Pathway: Peroxisome - Bacillus spizizenii T30
KEGG pathway bit04146
Organism: Bacillus spizizenii T30 (Prokaryotes > Bacteria > Bacilli > Bacillus)
Projected from a reference pathway through KEGG orthologs, so not all of it need apply to this organism.
Class: Cellular Processes > Transport and catabolism

[Genes]
BIS30_03695: long-chain fatty acid--CoA ligase [K01897; EC 6.2.1.3]
BIS30_15840: long-chain fatty acid--CoA ligase [K01897; EC 6.2.1.3]
BIS30_04000: isocitrate dehydrogenase [K00031; EC 1.1.1.42]
BIS30_19995: hydroxymethylglutaryl-CoA lyase [K01640; EC 4.1.3.4]
BIS30_09090: catalase [K03781; EC 1.11.1.6]
BIS30_09300: catalase [K03781; EC 1.11.1.6]
BIS30_15095: catalase [K03781; EC 1.11.1.6]
BIS30_00230: superoxide dismutase [K04565; EC 1.15.1.1]
BIS30_00195: superoxide dismutase [K04564; EC 1.15.1.1]
BIS30_02250: superoxide dismutase [K04564; EC 1.15.1.1]
